Organism: Corallococcus exiguus. Proteins placed by automatic annotation (unreviewed entries).

Sub-pathway: pyridoxine 5'-phosphate from D-erythrose 4-phosphate
Step 3 of 5: phosphoserine transaminase (EC 2.6.1.52). Genes: serC (GTZ93_07825, A0A7X4Y6N0)
  4-(phosphooxy)-L-threonine + 2-oxoglutarate = (R)-3-hydroxy-2-oxo-4-phosphooxybutanoate + L-glutamate [RHEA:16573]
  O-phospho-L-serine + 2-oxoglutarate = 3-phosphooxypyruvate + L-glutamate [RHEA:14329]
Step 5 of 5: pyridoxine 5'-phosphate synthase (EC 2.6.99.2). Genes: pdxJ (GTZ93_32505, A0A7Y1WWP0)
  3-amino-2-oxopropyl phosphate + 1-deoxy-D-xylulose 5-phosphate = pyridoxine 5'-phosphate + phosphate + 2 H2O + H(+) [RHEA:15265]

Pathway: pyridoxine 5'-phosphate biosynthesis (cofactor biosynthesis) in Corallococcus exiguus.
